Pathway: Small cell lung cancer - Lagenorhynchus albirostris (white-beaked dolphin)
KEGG pathway lalb05222
Organism: Lagenorhynchus albirostris (white-beaked dolphin) (Eukaryotes > Animals > Mammals > Artiodactyla)
Genes are placed on KEGG's reference pathway by orthology. The organism may not use every step.
Class: Human Diseases > Cancer: specific types

Lung cancer is a leading cause of cancer death among men and women in industrialized countries. Small cell lung carcinoma (SCLC) is a highly aggressive neoplasm, which accounts for approximately 25% of all lung cancer cases. Molecular mechanisms altered in SCLC include induced expression of oncogene, MYC, and loss of tumorsuppressor genes, such as p53, PTEN, RB, and FHIT. The overexpression of MYC proteins in SCLC is largely a result of gene amplification. Such overexpression leads to more rapid proliferation and loss of terminal differentiation. Mutation or deletion of p53 or PTEN can lead to more rapid proliferation and reduced apoptosis. The retinoblastoma gene RB1 encodes a nuclear phosphoprotein that helps to regulate cell-cycle progression. The fragile histidine triad gene FHIT encodes the enzyme diadenosine triphosphate hydrolase, which is thought to have an indirect role in proapoptosis and cell-cycle control.

## Interactions and regulation (reference wiring, genes placed by orthology)
- Retinoate/9-cis-Retinoic acid has lost its interaction with the complex of RXRA/RXRB/RXRG + RARB.
- BCL2 inhibits BAX.
- TP53 has lost its interaction with CDKN1A, GADD45A/GADD45B/GADD45G, BAX, BAK1, DDB2 and POLK.
- 132520454 [CYC]/132523808 [CYC] has lost its interaction with CASP9.
- CASP9 has lost its interaction with CASP3.
- APAF1 has lost its interaction with CASP9.
- E2F1/E2F2/E2F3 dissociates from RB1.
- The complex of MAX + MYC induces expression of the complex of CDK4/CDK6 + CCND1 and CKS1B/CKS2.
- The complex of MAX + MYC inhibits ZBTB17.
- ZBTB17 induces expression of CDKN2B.
- CDKN2B inhibits the complex of CDK4/CDK6 + CCND1.
- The complex of CDK4/CDK6 + CCND1 phosphorylates RB1.
- CKS1B/CKS2 activates SKP2.
- SKP2 inhibits CDKN1B.
- CDKN1B inhibits the complex of CCNE2/CCNE1 + CDK2.
- The complex of CCNE2/CCNE1 + CDK2 phosphorylates RB1.
- LAMC1 group (LAMC1, LAMB1, LAMA2, LAMA1, FN1, COL4A2, COL4A1, COL4A5, COL4A3, COL4A4, LAMA3, LAMA5, LAMA4, LAMB2, LAMB3, LAMB4, LAMC2, LAMC3, 132513581 [COL4A]) activates the complex of ITGB1 + ITGA2B group (ITGA2B, ITGA2, ITGA3, ITGA6, ITGAV).
- The complex of ITGB1 + ITGA2B group activates PTK2.
- PTK2 activates PIK3CD group (PIK3CD, PIK3CB, PIK3CA, PIK3R3, PIK3R1, PIK3R2).
- PIK3CD group is linked to AKT3/AKT2/AKT1 via Phosphatidylinositol-3,4,5-trisphosphate.
- AKT3/AKT2/AKT1 activates CHUK/IKBKB/IKBKG by phosphorylation.
- CHUK/IKBKB/IKBKG phosphorylates NFKBIA.
- NFKBIA dissociates from NFKB1/RELA.
- NFKB1/RELA induces expression of CCND1, BIRC3 group (BIRC3, BIRC2, XIAP, BIRC7), BCL2L1, TRAF1 group (TRAF1, TRAF2, TRAF3, TRAF6, TRAF4, TRAF5), PTGS2 and NOS2.
- PTEN has lost its interaction with Phosphatidylinositol-3,4,5-trisphosphate.

## Genes
- PIK3CD (132515254): phosphatidylinositol-4,5-bisphosphate 3-kinase catalytic subunit alpha/beta/delta [K00922; EC 2.7.1.153]
- PIK3CB (132520904): phosphatidylinositol-4,5-bisphosphate 3-kinase catalytic subunit alpha/beta/delta [K00922; EC 2.7.1.153]
- PIK3CA (132521007): phosphatidylinositol-4,5-bisphosphate 3-kinase catalytic subunit alpha/beta/delta [K00922; EC 2.7.1.153]
- PTEN (132506928): (RefSeq) phosphatidylinositol 3,4,5-trisphosphate 3-phosphatase and dual-specificity protein phosphatase PTEN [K01110; EC 3.1.3.16, 3.1.3.48, 3.1.3.67]
- FHIT (132527982): bis(5'-adenosyl)-triphosphatase [K01522; EC 3.6.1.29]
- APAF1 (132528654): apoptotic protease-activating factor [K02084]
- CDK4 (132529369): cyclin-dependent kinase 4 [K02089; EC 2.7.11.22]
- CDK6 (132524719): cyclin-dependent kinase 6 [K02091; EC 2.7.11.22]
- BAX (132509974): apoptosis regulator BAX [K02159]
- BCL2 (132532330): (RefSeq) apoptosis regulator Bcl-2 isoform X1 [K02161]
- CASP3 (132512779): caspase 3 [K02187; EC 3.4.22.56]
- CDK2 (132529449): cyclin-dependent kinase 2 [K02206; EC 2.7.11.22]
- CKS1B (132513122): cyclin-dependent kinase regulatory subunit CKS1 [K02219]
- CKS2 (132522996): cyclin-dependent kinase regulatory subunit CKS1 [K02219]
- NFKB1 (132519670): nuclear factor NF-kappa-B p105 subunit [K02580]
- PIK3R3 (132514819): phosphoinositide-3-kinase regulatory subunit alpha/beta/delta [K02649]
- PIK3R1 (132516864): phosphoinositide-3-kinase regulatory subunit alpha/beta/delta [K02649]
- PIK3R2 (132517475): phosphoinositide-3-kinase regulatory subunit alpha/beta/delta [K02649]
- TRAF1 (132523397): TNF receptor-associated factor 1 [K03172]
- TRAF2 (132523161): TNF receptor-associated factor 2 [K03173; EC 2.3.2.27]
- TRAF3 (132524243): TNF receptor-associated factor 3 [K03174]
- TRAF6 (132525849): TNF receptor-associated factor 6 [K03175; EC 2.3.2.27]
- POLK (132516897): DNA polymerase kappa [K03511; EC 2.7.7.7]
- SKP2 (132518008): F-box and leucine-rich repeat protein 1 (S-phase kinase-associated protein 2) [K03875]
- MYC (132507886): Myc proto-oncogene protein [K04377]
- CASP9 (132515209): (RefSeq) caspase-9 isoform X1 [K04399; EC 3.4.22.62]
- GADD45A (132514703): growth arrest and DNA-damage-inducible protein [K04402]
- GADD45B (132517820): growth arrest and DNA-damage-inducible protein [K04402]
- GADD45G (132523823): growth arrest and DNA-damage-inducible protein [K04402]
- TP53 (132510669): tumor protein p53 [K04451]
- MAX (132515111): Max protein [K04453]
- AKT3 (132508501): RAC serine/threonine-protein kinase [K04456; EC 2.7.11.1]
- AKT2 (132510312): RAC serine/threonine-protein kinase [K04456; EC 2.7.11.1]
- AKT1 (132520052): RAC serine/threonine-protein kinase [K04456; EC 2.7.11.1]
- CHUK (132507048): inhibitor of nuclear factor kappa-B kinase subunit alpha [K04467; EC 2.7.11.10]
- CCND1 (132525539): G1/S-specific cyclin-D1 [K04503]
- BCL2L1 (132506110): (RefSeq) bcl-2-like protein 1 isoform X1 [K04570]
- CDKN2B (132523697): cyclin-dependent kinase inhibitor 2B [K04685]
- XIAP (132514066): E3 ubiquitin-protein ligase XIAP [K04725; EC 2.3.2.27]
- NFKBIA (132517023): NF-kappa-B inhibitor alpha [K04734]
- RELA (132525632): transcription factor p65 [K04735]
- LAMC1 (132510165): laminin, gamma 1 [K05635]
- LAMB1 (132524829): laminin, beta 1 [K05636]
- LAMA2 (132530455): laminin, alpha 1/2 [K05637]
- LAMA1 (132532206): laminin, alpha 1/2 [K05637]
- FN1 (132522118): fibronectin 1 [K05717]
- ITGB1 (132526779): integrin beta 1 [K05719]
- PTK2 (132508007): (RefSeq) focal adhesion kinase 1 isoform X1 [K05725; EC 2.7.10.2]
- COL4A2 (132508996): collagen type IV alpha [K06237]
- COL4A1 (132508997): collagen type IV alpha [K06237]
- COL4A5 (132513430): collagen type IV alpha [K06237]
- 132513581: collagen type IV alpha [K06237]
- COL4A3 (132521620): collagen type IV alpha [K06237]
- COL4A4 (132522039): collagen type IV alpha [K06237]
- LAMA3 (132504455): laminin, alpha 3/5 [K06240]
- LAMA5 (132504982): laminin, alpha 3/5 [K06240]
- LAMA4 (132530262): laminin, alpha 4 [K06241]
- LAMB2 (132527021): laminin, beta 2 [K06243]
- LAMB3 (132509521): laminin, beta 3 [K06244]
- LAMB4 (132524383): laminin, beta 4 [K06245]
- LAMC2 (132510143): laminin, gamma 2 [K06246]
- LAMC3 (132522730): laminin, gamma 3 [K06247]
- ITGA2B (132511329): (RefSeq) integrin alpha-IIb [K06476]
- ITGA2 (132516809): integrin alpha 2 [K06481]
- ITGA3 (132512085): integrin alpha 3 [K06482]
- ITGA6 (132522296): integrin alpha 6 [K06485]
- ITGAV (132522241): integrin alpha V [K06487]
- RB1 (132508903): (RefSeq) retinoblastoma-associated protein isoform X1 [K06618]
- E2F3 (132528223): transcription factor E2F3 [K06620]
- CDKN1B (132529832): cyclin-dependent kinase inhibitor 1B [K06624]
- CDKN1A (132527291): cyclin-dependent kinase inhibitor 1A [K06625]
- CCNE2 (132508346): G1/S-specific cyclin-E1 [K06626]
- CCNE1 (132509309): G1/S-specific cyclin-E1 [K06626]
- IKBKB (132512776): inhibitor of nuclear factor kappa-B kinase subunit beta [K07209; EC 2.7.11.10]
- IKBKG (132513395): inhibitor of nuclear factor kappa-B kinase subunit gamma [K07210]
- RXRA (132523236): retinoid X receptor alpha [K08524]
- RXRB (132527223): retinoid X receptor beta [K08525]
- RXRG (132515868): retinoid X receptor gamma [K08526]
- RARB (132520820): retinoic acid receptor beta [K08528]
- 132520454: cytochrome c-like [K08738]
- 132523808: cytochrome c-like [K08738]
- E2F2 (132515127): transcription factor E2F2 [K09389]
- TRAF4 (132511816): TNF receptor-associated factor 4 [K09848]
- TRAF5 (132509632): TNF receptor-associated factor 5 [K09849]
- DDB2 (132525814): DNA damage-binding protein 2 [K10140]
- ZBTB17 (132515196): zinc finger and BTB domain-containing protein 17 [K10500]
- PTGS2 (132509866): prostaglandin-endoperoxide synthase 2 [K11987; EC 1.14.99.1]
- NOS2 (132511200): nitric-oxide synthase, inducible [K13241; EC 1.14.13.39]
- BAK1 (132527247): Bcl-2 homologous antagonist/killer [K14021]
- BIRC3 (132526255): baculoviral IAP repeat-containing protein 2/3 [K16060]
- BIRC2 (132526258): baculoviral IAP repeat-containing protein 2/3 [K16060]
- BIRC7 (132505543): baculoviral IAP repeat-containing protein 7/8 [K16061]
- E2F1 (132505876): transcription factor E2F1 [K17454]
